Organism: Algorimicrobium echini. Proteins placed by automatic annotation (unreviewed entries).

Sub-pathway: pyridoxal 5'-phosphate from pyridoxine 5'-phosphate
Step 1 of 1: pyridoxal 5'-phosphate synthase (EC 1.4.3.5). Genes: pdxH (SAMN04487989_104251, A0A1I5C750)
  pyridoxine 5'-phosphate + O2 = pyridoxal 5'-phosphate + H2O2 [RHEA:15149]
  pyridoxamine 5'-phosphate + O2 + H2O = pyridoxal 5'-phosphate + H2O2 + NH4(+) [RHEA:15817]

Pathway: pyridoxal 5'-phosphate salvage (cofactor metabolism) in Algorimicrobium echini.
